Organism: Symmachiella dynata Mal52, genome GCF_007747995.1 (Planctomycetota); 10 of 18 orthologous groups of one pathway present.

- GlpA, Glycerol-3-phosphate dehydrogenase (COG0578; EC 1.1.5.3): Mal52_RS08730 (WP_145375481.1, 572 aa)
- GpsA, Glycerol-3-phosphate dehydrogenase (COG0240; EC 1.1.1.94): Mal52_RS12700 (WP_145376589.1, 331 aa)
- Idi, Isopentenyldiphosphate isomerase (COG1443; EC 5.3.3.2): Mal52_RS04715 (WP_145374562.1, 166 aa)
- Dxr, 1-deoxy-D-xylulose 5-phosphate reductoisomerase (COG0743; EC 1.1.1.267): Mal52_RS02040 (WP_145373983.1, 388 aa)
- IspA, Geranylgeranyl pyrophosphate synthase (COG0142; EC 2.5.1.10): Mal52_RS00940 (WP_145373742.1, 334 aa), Mal52_RS18810 (WP_145377922.1, 298 aa), Mal52_RS23280 (WP_145378916.1, 620 aa)
- IspD, 2-C-methyl-D-erythritol 4-phosphate cytidylyltransferase (COG1211; EC 2.7.7.60): Mal52_RS18720 (WP_145377889.1, 246 aa)
- IspE, 4-diphosphocytidyl-2-C-methyl-D-erythritol 2-phosphate synthase (COG1947; EC 2.7.1.148): Mal52_RS28080 (WP_145380219.1, 304 aa)
- IspF, 2-C-methyl-D-erythritol 2,4-cyclodiphosphate synthase (COG0245; EC 4.6.1.12): Mal52_RS22935 (WP_145378851.1, 164 aa)
- IspG, 4-hydroxy-3-methylbut-2-enyl diphosphate synthase IspG/GcpE (COG0821; EC 1.17.7.1;EC 1.17.7.3): Mal52_RS29305 (WP_145380437.1, 382 aa)
- IspH, 4-Hydroxy-3-methylbut-2-enyl diphosphate reductase IspH (COG0761; EC 1.17.7.4): Mal52_RS02425 (WP_145374065.1, 313 aa), Mal52_RS15240 (WP_145377048.1, 309 aa)
Not found in this genome: DAK1 (COG2376), GldA (COG0371), PksG (COG3425), HMG1 (COG1257), ERG12 (COG1577), ERG8 (COG3890), MVD1 (COG3407), LldD (COG1304)

Pathway or system: Isoprenoid biosynthesis.
